XMP biosynthesis via de novo pathway in Atta cephalotes

Class: Purine metabolism. Proteins placed by automatic annotation (unreviewed entries).

Sub-pathway: XMP from IMP
Step 1 of 1: IMP dehydrogenase (EC 1.1.1.205). Genes: 105624531 (A0A158NUS4)
  IMP + NAD(+) + H2O = XMP + NADH + H(+) [RHEA:11708]
